Mycobactin biosynthesis in Streptomyces harbinensis

Class: Siderophore biosynthesis. Proteins placed by automatic annotation (unreviewed entries).

Other members. Genes: SAMN05444716_101817 (A0A1I6PZC6), SAMN05444716_1026 (A0A1I6QFT4)
